Fluorobenzoate degradation - Phenylobacterium zucineum
KEGG pathway pzu00364
Organism: Phenylobacterium zucineum (Prokaryotes > Bacteria > Alphaproteobacteria > Phenylobacterium)
The steps and any description are KEGG's general ones. This genome's genes are matched to them by orthology.
Class: Metabolism > Xenobiotics biodegradation and metabolism

## Reactions
5-Fluoromuconolactone => 2-Maleylacetate. 5-Fluoromuconolactone + H2O <=> 2-Maleylacetate + Hydrofluoric acid (R08120, EC 3.1.1.45). Catalysed by carboxymethylenebutenolidase: PHZ_c0272, PHZ_c2867, PHZ_c2866, ysgA (PHZ_c3529).
4-Fluoromuconolactone => 2-Maleylacetate. 4-Fluoromuconolactone + H2O <=> 2-Maleylacetate + Hydrofluoric acid (R08121, EC 3.1.1.45). Catalysed by carboxymethylenebutenolidase: PHZ_c0272, PHZ_c2867, PHZ_c2866, ysgA.
